Organism: Pelagirhabdus alkalitolerans. Proteins placed by automatic annotation (unreviewed entries).

Sub-pathway: adenosylcobalamin from cob(II)yrinate a,c-diamide
Step 2 of 7: corrinoid adenosyltransferase (EC 2.5.1.17). Genes: SAMN05421734_1044 (A0A1G6IE74)
  2 cob(II)alamin + reduced [electron-transfer flavoprotein] + 2 ATP = 2 adenosylcob(III)alamin + 2 triphosphate + oxidized [electron-transfer flavoprotein] + 3 H(+) [RHEA:28671]
  2 cob(II)yrinate a,c diamide + reduced [electron-transfer flavoprotein] + 2 ATP = 2 adenosylcob(III)yrinate a,c-diamide + 2 triphosphate + oxidized [electron-transfer flavoprotein] + 3 H(+) [RHEA:11528]

Pathway: adenosylcobalamin biosynthesis (cofactor biosynthesis) in Pelagirhabdus alkalitolerans.
